Threonine and Lysine Metabolism in Pseudonocardia autotrophica DSM 43083
Subsystem of EMBL GEMs Pseudonocardia autotrophica DSM 43083, a genome-scale metabolic model of Pseudonocardia autotrophica DSM 43083. It holds 13 reactions and 23 genes.
The model file names no subsystems; reactions are grouped by the subsystem or pathway that their identifiers have in BiGG, VMH, KEGG or MetaCyc, so a group may be only a fragment of its pathway.

- L-Aspartate + ATP ⇌ 4-Phospho-L-aspartate + ADP in the cytosol. Aspartate kinase (EC 2.7.2.4), encoded by WP_073575765.1.
- L-Aspartate 4-semialdehyde + NADP+ + Phosphate ⇌ 4-Phospho-L-aspartate + H+ + NADPH in the cytosol. Aspartate-semialdehyde dehydrogenase (EC 1.2.1.11), encoded by WP_062399569.1.
- L-Allo-threonine + NADP+ ⇌ L-2-Amino-3-oxobutanoate + H+ + NADPH in the cytosol. L-allo-threonine dehydrogenase (EC 1.1.1.381), encoded by WP_073573985.1 or WP_073574128.1 or WP_073577528.1 or WP_073577879.1.
- L-Homoserine + NADP+ ⇌ L-Aspartate 4-semialdehyde + H+ + NADPH in the cytosol. Homoserine dehydrogenase (NADPH) (EC 1.1.1.3), encoded by WP_073578522.1.
- L-Aspartate 4-semialdehyde + Pyruvate → 2,3-Dihydrodipicolinate + H+ + 2 H2O in the cytosol. Dihydrodipicolinate synthase, encoded by WP_073573959.1 or WP_073576785.1 or WP_073578071.1 or WP_073578112.1.
- 2,3-Dihydrodipicolinate + H+ + NADPH → NADP+ + 2,3,4,5-Tetrahydrodipicolinate in the cytosol. Dihydrodipicolinate reductase (NADPH) (EC 1.3.1.26), encoded by WP_073578118.1.
- H2O + Succinyl-CoA + 2,3,4,5-Tetrahydrodipicolinate → CoA + N-Succinyl-2-L-amino-6-oxoheptanedioate in the cytosol. Tetrahydrodipicolinate succinylase (EC 2.3.1.117), encoded by WP_073577736.1.
- 2-Oxoglutarate + N-Succinyl-LL-2,6-diaminoheptanedioate ⇌ L-Glutamate + N-Succinyl-2-L-amino-6-oxoheptanedioate in the cytosol. Succinyldiaminopimelate transaminase (EC 2.6.1.17), encoded by WP_073576810.1 or WP_073577733.1.
- ATP + L-Homoserine → ADP + H+ + O-Phospho-L-homoserine in the cytosol. Homoserine kinase (EC 2.7.1.39), encoded by WP_073578520.1.
- H2O + O-Phospho-L-homoserine → Phosphate + L-Threonine in the cytosol. Threonine synthase (EC 4.2.3.1), encoded by WP_073578019.1 or WP_073578521.1.
- H2O + N-Succinyl-LL-2,6-diaminoheptanedioate → LL-2,6-Diaminoheptanedioate + Succinate in the cytosol. Succinyl-diaminopimelate desuccinylase (EC 3.5.1.18), encoded by WP_073574884.1 or WP_073575462.1 or WP_073577738.1.
- LL-2,6-Diaminoheptanedioate ⇌ Meso-2,6-Diaminoheptanedioate in the cytosol. Diaminopimelate epimerase (EC 5.1.1.7), encoded by WP_073577483.1.
- Meso-2,6-Diaminoheptanedioate + H+ → CO2 + L-Lysine in the cytosol. Diaminopimelate decarboxylase (EC 4.1.1.20), encoded by WP_073578523.1.

Genes: WP_062399569.1, WP_073575765.1, WP_073573985.1, WP_073574128.1, WP_073577528.1, WP_073577879.1, WP_073578523.1, WP_073577483.1, WP_073578118.1, WP_073573959.1, WP_073576785.1, WP_073578071.1, WP_073578112.1, WP_073578522.1, WP_073578520.1, WP_073574884.1, WP_073575462.1, WP_073577738.1, WP_073576810.1, WP_073577733.1, WP_073577736.1, WP_073578019.1, WP_073578521.1